# Vesicle trafficking > endocytic trafficking > ESCRT-mediated sorting > ESCRT-II complex > component VPS22

Organism: Trochodendron aralioides
Source: MapMan bin assignment (PLAZA 5.0)

Genes assigned to this bin (3):
- TAR626G1586
- TAR383G0098
- TAR626G0395

Identifier: 22.4.1.2.1
Parent bin: Vesicle trafficking > endocytic trafficking > ESCRT-mediated sorting > ESCRT-II complex
